Peptidoglycan biosynthesis in Pseudomonas simiae

Class: Cell wall biogenesis. Proteins placed by automatic annotation (unreviewed entries).

Member: D-alanine--D-alanine ligase (EC 6.3.2.4). Genes: ddl (PS417_04650, U1T2B0), ddl (PS417_03400, A0A1N7TXM3)
  2 D-alanine + ATP = D-alanyl-D-alanine + ADP + phosphate + H(+) [RHEA:11224]
Member: UDP-N-acetylmuramate dehydrogenase (EC 1.3.1.98). Genes: murB (PS417_16315, A0A1N7U2Y6)
  UDP-N-acetyl-alpha-D-muramate + NADP(+) = UDP-N-acetyl-3-O-(1-carboxyvinyl)-alpha-D-glucosamine + NADPH + H(+) [RHEA:12248]
Member: glutamate racemase (EC 5.1.1.3). Genes: murI (PS417_03620, A0A1N7TXP8)
  L-glutamate = D-glutamate [RHEA:12813]
Member: UDP-N-acetylmuramoyl-L-alanine--D-glutamate ligase (EC 6.3.2.9). Genes: murD (PS417_04630, A0A1N7TZV7)
  UDP-N-acetyl-alpha-D-muramoyl-L-alanine + D-glutamate + ATP = UDP-N-acetyl-alpha-D-muramoyl-L-alanyl-D-glutamate + ADP + phosphate + H(+) [RHEA:16429]
Member: UDP-N-acetylglucosamine 1-carboxyvinyltransferase (EC 2.5.1.7). Genes: murA (PS417_04405, A0A1N7UAA9)
  phosphoenolpyruvate + UDP-N-acetyl-alpha-D-glucosamine = UDP-N-acetyl-3-O-(1-carboxyvinyl)-alpha-D-glucosamine + phosphate [RHEA:18681]
Member: UDP-N-acetylmuramate--L-alanine ligase (EC 6.3.2.8). Genes: murC (PS417_04645, A0A1N7TW86)
  UDP-N-acetyl-alpha-D-muramate + L-alanine + ATP = UDP-N-acetyl-alpha-D-muramoyl-L-alanine + ADP + phosphate + H(+) [RHEA:23372]
Member: UDP-N-acetylmuramoyl-L-alanyl-D-glutamate--2,6-diaminopimelate ligase (EC 6.3.2.13). Genes: murE (PS417_04615, A0A1N7UG76)
  UDP-N-acetyl-alpha-D-muramoyl-L-alanyl-D-glutamate + meso-2,6-diaminopimelate + ATP = UDP-N-acetyl-alpha-D-muramoyl-L-alanyl-gamma-D-glutamyl-meso-2,6-diaminopimelate + ADP + phosphate + H(+) [RHEA:23676]
Member: peptidoglycan glycosyltransferase (EC 2.4.99.28). Genes: PS417_01955 (A0A1N7TX55), PS417_03025 (A0A1N7U475), mtgA (PS417_26790, A0A1N7U585), PS417_23825 (A0A1N7UC27), ftsW (PS417_04635, A0A1N7UD29), PS417_05395 (A0A1N7UDI1), mrdB (PS417_24720, A0A1N7UHY7), PS417_28435 (A0A1N7UUB8)
  [GlcNAc-(1->4)-Mur2Ac(oyl-L-Ala-gamma-D-Glu-L-Lys-D-Ala-D-Ala)](n)-di-trans,octa-cis-undecaprenyl diphosphate + beta-D-GlcNAc-(1->4)-Mur2Ac(oyl-L-Ala-gamma-D-Glu-L-Lys-D-Ala-D-Ala)-di-trans,octa-cis-undecaprenyl diphosphate = [GlcNAc-(1->4)-Mur2Ac(oyl-L-Ala-gamma-D-Glu-L-Lys-D-Ala-D-Ala)](n+1)-di-trans,octa-cis-undecaprenyl diphosphate + di-trans,octa-cis-undecaprenyl diphosphate + H(+) [RHEA:23708]
Member: UDP-N-acetylmuramoyl-tripeptide--D-alanyl-D-alanine ligase (EC 6.3.2.10). Genes: murF (PS417_04620, A0A1N7TUY2)
  D-alanyl-D-alanine + UDP-N-acetyl-alpha-D-muramoyl-L-alanyl-gamma-D-glutamyl-meso-2,6-diaminopimelate + ATP = UDP-N-acetyl-alpha-D-muramoyl-L-alanyl-gamma-D-glutamyl-meso-2,6-diaminopimeloyl-D-alanyl-D-alanine + ADP + phosphate + H(+) [RHEA:28374]
Member: phospho-N-acetylmuramoyl-pentapeptide-transferase (EC 2.7.8.13). Genes: mraY (PS417_04625, A0A1N7U782)
  UDP-N-acetyl-alpha-D-muramoyl-L-alanyl-gamma-D-glutamyl-meso-2,6-diaminopimeloyl-D-alanyl-D-alanine + di-trans,octa-cis-undecaprenyl phosphate = di-trans,octa-cis-undecaprenyl diphospho-N-acetyl-alpha-D-muramoyl-L-alanyl-D-glutamyl-meso-2,6-diaminopimeloyl-D-alanyl-D-alanine + UMP [RHEA:28386]
Member: undecaprenyldiphospho-muramoylpentapeptide beta-N-acetylglucosaminyltransferase (EC 2.4.1.227). Genes: murG (PS417_04640, A0A1N7U4X6)
  di-trans,octa-cis-undecaprenyl diphospho-N-acetyl-alpha-D-muramoyl-L-alanyl-D-glutamyl-meso-2,6-diaminopimeloyl-D-alanyl-D-alanine + UDP-N-acetyl-alpha-D-glucosamine = di-trans,octa-cis-undecaprenyl diphospho-[N-acetyl-alpha-D-glucosaminyl-(1->4)]-N-acetyl-alpha-D-muramoyl-L-alanyl-D-glutamyl-meso-2,6-diaminopimeloyl-D-alanyl-D-alanine + UDP + H(+) [RHEA:31227]
Other members. Genes: murJ (PS417_03750, U1UTP5), PS417_22975 (A0A1N7U3I4), PS417_15375 (A0A1N7U7K7), PS417_08415 (A0A1N7U977), mrdA (PS417_24725, A0A1N7U9H0), ftsI (PS417_04610, A0A1N7UAF0), mrdA (PS417_09540, A0A1N7UIX4), PS417_24705 (A0A1N7ULD4)
